L-proline biosynthesis in Mycobacterium lacus

Class: Amino-acid biosynthesis. Proteins placed by automatic annotation (unreviewed entries).

Sub-pathway: L-glutamate 5-semialdehyde from L-glutamate
Step 1 of 2: glutamate 5-kinase (EC 2.7.2.11). Genes: proB (MLAC_25230, A0A1X1XLV8)
  L-glutamate + ATP = L-glutamyl 5-phosphate + ADP [RHEA:14877]
Step 2 of 2: glutamate-5-semialdehyde dehydrogenase (EC 1.2.1.41). Genes: proA (MLAC_25140, A0A1X1XM28)
  L-glutamate 5-semialdehyde + phosphate + NADP(+) = L-glutamyl 5-phosphate + NADPH + H(+) [RHEA:19541]

Sub-pathway: L-proline from L-glutamate 5-semialdehyde
Step 1 of 1: pyrroline-5-carboxylate reductase (EC 1.5.1.2). Genes: proC (MLAC_36550, A0A1X1YSC7)
  L-proline + NAD(+) = (S)-1-pyrroline-5-carboxylate + NADH + 2 H(+) [RHEA:14105]
  L-proline + NADP(+) = (S)-1-pyrroline-5-carboxylate + NADPH + 2 H(+) [RHEA:14109]
